Organism: Rattus norvegicus

Receptors in cell-cell communication lists:
Ifnar1: listed by ConnectomeDB2025; inferred from the human pair; PMID 30171073
Ifnar2: listed by ConnectomeDB2025; inferred from the human pair; PMID 30171073

Ligand: Ifnk